Glycogen biosynthesis in Acidiphilium rubrum

Class: Glycan biosynthesis. Proteins placed by automatic annotation (unreviewed entries).

Member: glucose-1-phosphate adenylyltransferase (EC 2.7.7.27). Genes: glgC (SAMN05421828_10576, A0A8G2CJB2)
  alpha-D-glucose 1-phosphate + ATP + H(+) = ADP-alpha-D-glucose + diphosphate [RHEA:12120]
Member: starch synthase (EC 2.4.1.21). Genes: glgA (SAMN05421828_10577, A0A8G2CJB7)
  [(1->4)-alpha-D-glucosyl](n) + ADP-alpha-D-glucose = [(1->4)-alpha-D-glucosyl](n+1) + ADP + H(+) [RHEA:18189]
Other members. Genes: glgB (SAMN05421828_101124, A0A8G2FF00)
